Molybdopterin biosynthesis in Hymenobacter lapidarius

Class: Cofactor biosynthesis. Proteins placed by automatic annotation (unreviewed entries).

Member: molybdopterin molybdotransferase (EC 2.10.1.1). Genes: BEN47_17550 (A0A1G1SXC5)
  adenylyl-molybdopterin + molybdate = Mo-molybdopterin + AMP + H(+) [RHEA:35047]
Member: GTP 3',8-cyclase (EC 4.1.99.22). Genes: BEN47_16520 (A0A1G1SZZ1)
  GTP + AH2 + S-adenosyl-L-methionine = (8S)-3',8-cyclo-7,8-dihydroguanosine 5'-triphosphate + 5'-deoxyadenosine + L-methionine + A + H(+) [RHEA:49576]
Member: cyclic pyranopterin monophosphate synthase (EC 4.6.1.17). Genes: BEN47_17545 (A0A1G1SXB8)
  (8S)-3',8-cyclo-7,8-dihydroguanosine 5'-triphosphate = cyclic pyranopterin phosphate + diphosphate [RHEA:49580]
Other members. Genes: BEN47_16515 (A0A1G1SZY8)
